EMBL GEMs Lactobacillus bifermentans DSM 20003: Pyrimidine metabolism
Organism: Lactobacillus bifermentans DSM 20003
3 reactions and 2 genes.
The model file names no subsystems; reactions are grouped by the subsystem or pathway that their identifiers have in BiGG, VMH, KEGG or MetaCyc, so a group may be only a fragment of its pathway.

1. DCMP deaminase, EC 3.5.4.12
   DCMP + H+ + H2O <=> DUMP + Ammonium  (cytosol)
   Genes: WP_057905103.1

2. Pyrimidine-nucleoside phosphorylase (cytosine), EC 2.4.2.2
   Cytosine + Alpha-D-Ribose 1-phosphate => Cytidine + Phosphate  (cytosol)
   Genes: WP_083483326.1

3. ITP:cytidine 5'-phosphotransferase, EC 2.7.1.48
   Cytidine + ITP => CMP + H+ + IDP  (cytosol)